Organism: Cenchrus purpureus
Source: MapMan bin assignment (PLAZA 5.0)

Genes assigned to this bin (5):
GWHGAORA008547, GWHGAORA012000, GWHGAORA019660, GWHGAORA050895, GWHGAORA050897

MapMan bin: Solute transport > channels > VIC superfamily > voltage-gated potassium cation channel (TPK/KCO)
Identifier: 24.3.2.3
Parent bin: Solute transport > channels > VIC superfamily
